23S rRNA modification in Gleimia hominis UMB0859

Genome GCF_002871945.2 (Actinomycetota); 3 of 12 orthologous groups present.

- RlmN, 23S rRNA A2503 and tRNA A37 adenine C2-methylase RlmN (COG0820; EC 2.1.1.192): CJ187_RS04500 (WP_102217247.1, 413 aa)
- RlhA, 23S rRNA C2501 and tRNA U34 5'-hydroxylation protein RlhA/YrrN/YrrO (COG0826): CJ187_RS05480 (WP_102216636.1, 453 aa)
- RluA, 23S rRNA- or tRNA-specific pseudouridine synthase RluA (COG0564; EC 5.4.99.28;EC 5.4.99.29): CJ187_RS04090 (WP_102215633.1, 306 aa), CJ187_RS07385 (WP_102216930.1, 409 aa)
Not found in this genome: RlmE (COG0293), RlmF (COG3129), RlmH (COG1576), RlmJ (COG2961), RlmK (COG1092), RlmL (COG0116), RlmM (COG2933), MrnC (COG1939), YhaM (COG3481)
